Organism: Rhodobacter ferrooxidans. Proteins placed by automatic annotation (unreviewed entries).

Sub-pathway: UDP-N-acetyl-alpha-D-glucosamine from N-acetyl-alpha-D-glucosamine 1-phosphate
Step 1 of 1: UDP-N-acetylglucosamine diphosphorylase (EC 2.7.7.23); glucosamine-1-phosphate N-acetyltransferase (EC 2.3.1.157). Genes: glmU (Rsw2DRAFT_0746, C8RY68)
  N-acetyl-alpha-D-glucosamine 1-phosphate + UTP + H(+) = UDP-N-acetyl-alpha-D-glucosamine + diphosphate [RHEA:13509]
  alpha-D-glucosamine 1-phosphate + acetyl-CoA = N-acetyl-alpha-D-glucosamine 1-phosphate + CoA + H(+) [RHEA:13725]

Pathway: UDP-N-acetyl-alpha-D-glucosamine biosynthesis (nucleotide-sugar biosynthesis) in Rhodobacter ferrooxidans.
